MapMan bin: Protein biosynthesis > ribosome biogenesis > large ribosomal subunit (LSU) > LSU processome > 60S ribosomal subunit cytoplasmic maturation > elongation-factor-like regulatory GTPase (Efl1)
Species: Hordeum vulgare
Database: MapMan bin assignment (PLAZA 5.0)
Identifier: 17.1.2.2.3.4
Parent bin: Protein biosynthesis > ribosome biogenesis > large ribosomal subunit (LSU) > LSU processome > 60S ribosomal subunit cytoplasmic maturation

Genes assigned to this bin (1):
- Horvu_MOREX_1H01G060000
